Pathway: D-Amino acid metabolism - Corynebacterium xerosis
KEGG pathway cxe00470
Organism: Corynebacterium xerosis (Prokaryotes > Bacteria > Actinomycetota > Corynebacterium)
Projected from a reference pathway through KEGG orthologs, so not all of it need apply to this organism.
Class: Metabolism > Metabolism of other amino acids

Reactions:
L-Alanine <=> D-Alanine (R00401, EC 5.1.1.1). Catalysed by alanine racemase: alr (FOB82_07580).
D-Alanine => D-Alanyl-D-alanine. ATP + 2 D-Alanine <=> ADP + Orthophosphate + D-Alanyl-D-alanine (R01150, EC 6.3.2.4). Catalysed by D-alanine-D-alanine ligase: FOB82_10350.
D-Glutamine => D-Glutamate. D-Glutamine + H2O <=> D-Glutamate + Ammonia (R01579, EC 3.5.1.2). Catalysed by glutaminase: glsA (FOB82_01080); phosphoribosylformylglycinamidine synthase subunit PurQ / glutaminase: purQ (FOB82_03690).
D-Glutamate => UDP-N-acetylmuramoyl-L-alanyl-D-glutamate. ATP + UDP-N-acetylmuramoyl-L-alanine + D-Glutamate <=> ADP + Orthophosphate + UDP-N-acetylmuramoyl-L-alanyl-D-glutamate (R02783, EC 6.3.2.9). Catalysed by UDP-N-acetylmuramoylalanine--D-glutamate ligase: FOB82_00705.
L-Glutamate <=> D-Glutamate (R00260, EC 5.1.1.3). Catalysed by glutamate racemase: FOB82_08470.
LL-2,6-Diaminoheptanedioate <=> meso-2,6-Diaminoheptanedioate (R02735, EC 5.1.1.7). Catalysed by diaminopimelate epimerase: FOB82_11310.
meso-2,6-Diaminoheptanedioate => L-Lysine. meso-2,6-Diaminoheptanedioate <=> L-Lysine + CO2 (R00451, EC 4.1.1.20). Catalysed by diaminopimelate decarboxylase: lysA (FOB82_09670).

Compounds on the reference map, across all species:
Pyruvate; L-Glutamate; 2-Oxoglutarate; Oxaloacetate; Glycine; L-Alanine; L-Lysine; L-Aspartate; L-Arginine; L-Glutamine; L-Serine; L-Methionine; L-Ornithine; L-Phenylalanine; Acetaldehyde; L-Cysteine; D-Alanine; Putrescine; L-Histidine; L-Proline; Phenylpyruvate; L-Threonine; D-Glutamate; D-Aspartate; 5-Aminopentanoate; 2,5-Dioxopentanoate; D-Ornithine; N-Acetyl-L-glutamate; LL-2,6-Diaminoheptanedioate; meso-2,6-Diaminoheptanedioate; UDP-N-acetylmuramoyl-L-alanyl-D-glutamate; D-Lysine; D-Serine; D-Proline; D-Arginine; D-Cysteine; D-Glutamine; D-Threonine; D-Methionine; D-Alanyl-D-alanine; 5-Amino-2-oxopentanoic acid; Hydroxyproline; 4-Methylthio-2-oxobutanoic acid; Bacitracin; Cadaverine; D-Lombricine; 5-Oxo-D-proline; D-Phenylalanine; N-Phospho-D-lombricine; 6-Amino-2-oxohexanoate; 2-Amino-4-oxopentanoic acid; cis-4-Hydroxy-D-proline; 1-Pyrroline-2-carboxylate; 5-Guanidino-2-oxopentanoate; 5-D-Glutamyl-D-glutamyl-peptide; (2R,4S)-2,4-Diaminopentanoate; O-D-Alanyl-poly(ribitol phosphate); 1-Pyrroline-4-hydroxy-2-carboxylate; D-Alanyl-alanyl-poly(glycerolphosphate); (2R,5S)-2,5-Diaminohexanoate; N-Acetyl-D-phenylalanine; 2-Amino-5-oxohexanoate; Linatine; 2-Oxo-4-hydroxy-5-aminovalerate; Pyrrole-2-carboxylate; D-Histidine; Staphylopine; (2S)-2-Amino-4-{[(1R)-1-carboxy-2-(1H-imidazol-4-yl)ethyl]amino}butanoate; N-Acetyl-D-glutamate

Related pathways:
Glycolysis / Gluconeogenesis; Citrate cycle (TCA cycle); Alanine, aspartate and glutamate metabolism; Glycine, serine and threonine metabolism; Cysteine and methionine metabolism; Lysine biosynthesis; Lysine degradation; Arginine and proline metabolism; Histidine metabolism; Phenylalanine metabolism; Peptidoglycan biosynthesis; Pyruvate metabolism
